Organism: Edwardsiella ictaluri 93-146, genome GCF_000022885.2 (Gammaproteobacteria); 10 of 12 orthologous groups of one pathway present.

- ArgA, N-acetylglutamate synthase (COG1246; EC 2.3.1.1): NT01EI_RS03625 (WP_015870224.1, 441 aa)
  L-glutamate + acetyl-CoA = N-acetyl-L-glutamate + CoA + H(+)
- ArgB, N-acetylglutamate kinase (COG0548; EC 2.7.2.8): NT01EI_RS03625 (WP_015870224.1, 441 aa), NT01EI_RS16900 (WP_015872996.1, 257 aa)
  N-acetyl-L-glutamate + ATP = N-acetyl-L-glutamyl 5-phosphate + ADP
- ArgC, N-acetyl-gamma-glutamylphosphate reductase (COG0002; EC 1.2.1.38): NT01EI_RS16905 (WP_015872997.1, 340 aa)
  N-acetyl-L-glutamate 5-semialdehyde + phosphate + NADP(+) = N-acetyl-L-glutamyl 5-phosphate + NADPH + H(+)
- ArgD, Acetylornithine aminotransferase (COG4992; EC 2.6.1.11;EC 2.6.1.17): NT01EI_RS15855 (WP_015872780.1, 404 aa)
  N(2)-acetyl-L-ornithine + 2-oxoglutarate = N-acetyl-L-glutamate 5-semialdehyde + L-glutamate; N-succinyl-(2S,6S)-2,6-diaminopimelate + 2-oxoglutarate = (S)-2-succinylamino-6-oxoheptanedioate + L-glutamate
- ArgE, Acetylornithine deacetylase (COG0624; EC 3.5.1.16): NT01EI_RS05365 (WP_015870585.1, 377 aa), NT01EI_RS13205 (WP_015872263.1, 371 aa), NT01EI_RS15465 (WP_015872735.1, 405 aa), NT01EI_RS16910 (WP_015872999.1, 383 aa)
  N(2)-acetyl-L-ornithine + H2O = L-ornithine + acetate
- CarA, Carbamoylphosphate synthase small subunit (COG0505; EC 6.3.5.5): NT01EI_RS03060 (WP_015870104.1, 385 aa)
  hydrogencarbonate + L-glutamine + 2 ATP + H2O = carbamoyl phosphate + L-glutamate + 2 ADP + phosphate + 2 H(+)
- CarB, Carbamoylphosphate synthase large subunit (COG0458; EC 6.3.5.5): NT01EI_RS03065 (WP_015870105.1, 1073 aa)
  hydrogencarbonate + L-glutamine + 2 ATP + H2O = carbamoyl phosphate + L-glutamate + 2 ADP + phosphate + 2 H(+)
- ArgF, Ornithine carbamoyltransferase (COG0078; EC 2.1.3.3): NT01EI_RS15155 (WP_015872671.1, 333 aa), NT01EI_RS15475 (WP_015872737.1, 395 aa)
  carbamoyl phosphate + L-ornithine = L-citrulline + phosphate + H(+)
- ArgG, Argininosuccinate synthase (COG0137; EC 6.3.4.5): NT01EI_RS16895 (WP_015872995.1, 405 aa)
  L-citrulline + L-aspartate + ATP = 2-(N(omega)-L-arginino)succinate + AMP + diphosphate + H(+)
- ArgH, Argininosuccinate lyase (COG0165; EC 4.3.2.1): NT01EI_RS16890 (WP_015872994.1, 460 aa)
  2-(N(omega)-L-arginino)succinate = fumarate + L-arginine
Not found in this genome: ArgJ (COG1364), ArgD (COG0160)

Pathway or system: Arginine biosynthesis.
